Biotin biosynthesis in Streptomonospora salina

Class: Cofactor biosynthesis. Proteins placed by automatic annotation (unreviewed entries).

Sub-pathway: 7,8-diaminononanoate from 8-amino-7-oxononanoate (SAM route)
Step 1 of 1: adenosylmethionine--8-amino-7-oxononanoate transaminase (EC 2.6.1.62). Genes: bioA (HNR25_001018, A0A841E0J1)
  (8S)-8-amino-7-oxononanoate + S-adenosyl-L-methionine = S-adenosyl-4-methylsulfanyl-2-oxobutanoate + (7R,8S)-7,8-diammoniononanoate [RHEA:16861]

Sub-pathway: biotin from 7,8-diaminononanoate
Step 1 of 2: dethiobiotin synthase (EC 6.3.3.3). Genes: bioD (HNR25_001017, A0A841E2L1)
  (7R,8S)-7,8-diammoniononanoate + CO2 + ATP = (4R,5S)-dethiobiotin + ADP + phosphate + 3 H(+) [RHEA:15805]
Step 2 of 2: biotin synthase (EC 2.8.1.6). Genes: bioB (HNR25_000061, A0A841E6X9)
  (4R,5S)-dethiobiotin + (sulfur carrier)-SH + 2 reduced [2Fe-2S]-[ferredoxin] + 2 S-adenosyl-L-methionine = (sulfur carrier)-H + biotin + 2 5'-deoxyadenosine + 2 L-methionine + 2 oxidized [2Fe-2S]-[ferredoxin] [RHEA:22060]
